MapMan bin: Photosynthesis > photophosphorylation > linear electron flow > ferredoxin-NADP reductase (FNR) activity > FNR membrane-tethering
Species: Cardamine hirsuta
Database: MapMan bin assignment (PLAZA 5.0)
Identifier: 1.1.5.2.2
Parent bin: Photosynthesis > photophosphorylation > linear electron flow > ferredoxin-NADP reductase (FNR) activity
Child terms with annotated genes: Photosynthesis > photophosphorylation > linear electron flow > ferredoxin-NADP reductase (FNR) activity > FNR membrane-tethering > FNR-recruitment protein (TROL) (1); Photosynthesis > photophosphorylation > linear electron flow > ferredoxin-NADP reductase (FNR) activity > FNR membrane-tethering > FNR-interacting protein (TIC62) (1)

Photosynthesis > photophosphorylation > linear electron flow > ferredoxin-NADP reductase (FNR) activity > FNR membrane-tethering > FNR-recruitment protein (TROL) (1):
- CARHR249260

Photosynthesis > photophosphorylation > linear electron flow > ferredoxin-NADP reductase (FNR) activity > FNR membrane-tethering > FNR-interacting protein (TIC62) (1):
CARHR094330
